AGORA2 Coprococcus comes ERR1022427: Urea cycle
Organism: Coprococcus comes ERR1022427
6 reactions and 3 genes.

1. N-acetylglutamate synthase (ACGS), EC 2.3.1.1
   Acetyl-CoA + L-glutamate => N-acetyl-L-glutamate(2-) + CoA + H+  (cytosol)
   Genes: ERR1022427.contigs.RAST.CDS.3081

2. N-acetyl-g-glutamyl-phosphate reductase (AGPR), EC 1.2.1.38
   2-acetamido-5-oxopentanoate + NADP+ + phosphate <=> N-acetyl-L-gamma-glutamyl phosphate(3-) + H+ + NADPH  (cytosol)
   Genes: ERR1022427.contigs.RAST.CDS.3083

3. L-Glutamate 5-Semialdehyde Dehydratase (Spontaneous) (G5SADs)
   L-Glutamate 5-semialdehyde => 1-Pyrroline-5-carboxylate + H2O + H+  (cytosol)

4. ornithine carbamoyltransferase (OCBT), EC 2.1.3.3
   Carbamoyl phosphate + Ornithine <=> L-citrulline + H+ + phosphate  (cytosol)
   Genes: ERR1022427.contigs.RAST.CDS.1608

5. Ornithine Decarboxylase (ORNDC), EC 4.1.1.17
   H+ + Ornithine => CO2 + Putrescine  (cytosol)

6. Spermidine Synthase (SPMS), EC 2.5.1.16
   S-Adenosylmethioninamine + Putrescine => 5-Methylthioadenosine + H+ + Spermidine  (cytosol)

Genes: ERR1022427.contigs.RAST.CDS.3081, ERR1022427.contigs.RAST.CDS.3083, ERR1022427.contigs.RAST.CDS.1608